RNA polymerase in Candidatus Gromoviella agglomerans Sp8-1

Genome GCF_021065005.1 (Alphaproteobacteria); 4 of 16 orthologous groups present.

- RpoA, DNA-directed RNA polymerase, alpha subunit/40 kD subunit (COG0202): Gromo_RS01000 (WP_231159160.1, 385 aa)
- RpoB, DNA-directed RNA polymerase, beta subunit/140 kD subunit (COG0085): Gromo_RS02260 (WP_231158840.1, 1446 aa)
- RpoC, DNA-directed RNA polymerase, beta' subunit/160 kD subunit (COG0086): Gromo_RS02265 (WP_231158841.1, 1367 aa)
- RpoD, DNA-directed RNA polymerase, sigma subunit (sigma70/sigma32) (COG0568): Gromo_RS01200 (WP_231159256.1, 644 aa)
Not found in this genome: RpoE (COG1595), RpoE (COG3343), RpoEps (COG5503), RpoF (COG1460), RpoN (COG1508), RpoZ (COG1758), FliA (COG1191), RPB5 (COG2012), RPB7 (COG1095), RPB9 (COG1594), RPB11 (COG1761), RPC10 (COG1996)
